Organism: Rattus norvegicus (translated from human by orthology)
Evidence: text mining, prediction, high-throughput screens or automatic expansion of pathway diagrams; not curated as such by hand

Text-mined or predicted regulation:
1. Esr1 regulates transcription of [this gene product] [HTRIdb, PAZAR, DoRothEA confidence D; PMID 18414489]
2. Nrif1 (Neurotrophin receptor-interacting factor 1) induces transcription of [this gene product] [GEREDB; PMID 18677445]
3. Transcription factors without a cited paper, each regulates transcription of [this gene product]: A0A8I5ZMQ8, A6IHU9, E2f4, Egr1, Ets1, Fos, Gata3, Hnf4a, Prdm14, Runx1, Tfap2c [PAZAR, DoRothEA confidence D]; Esr2, Nrf1 [ReMap, DoRothEA confidence D]; Zeb1 [ENCODE-proximal]

Target: Dhcr7
Identifier: Q9Z2Z8
Protein name: 7-dehydrocholesterol reductase